Carbohydrate-active enzymes of one genome, by CAZy family (locus or protein name [GenBank protein]).
Glycoside Hydrolases (GH) in 65 proteins; GlycosylTransferases (GT) in 49 proteins; Polysaccharide Lyases (PL) in 1 proteins; Carbohydrate Esterases (CE) in 5 proteins; Carbohydrate-Binding Modules (CBM) in 15 proteins

GH1 (8): C0065_21790 [AUN84795.1]; C0065_21880 [AUN84812.1]; C0065_23150 [AUN85053.1]; C0065_18725 [AUN84233.1]; C0065_20340 [AUN84530.1]; C0065_22730 [AUN84975.1]; C0065_08565 [AUN82353.1]; C0065_13620 [AUN83283.1]
GH2 (2): C0065_15485 (LacZ) [AUN83630.1]; C0065_16670 [AUN83854.1]
GH3 (3): C0065_09805 [AUN82587.1]; C0065_21290 [AUN84705.1]; C0065_18690 [AUN84226.1]
GH4 (7): C0065_26690 [AUN85711.1]; C0065_16780 [AUN83871.1]; C0065_27085 [AUN85786.1]; C0065_02475 [AUN85870.1]; C0065_01760 [AUN81126.1]; C0065_15055 [AUN83551.1]; C0065_17165 [AUN83944.1]
GH5+CBM35 (1): C0065_21885 [AUN84813.1]
GH8 (2): C0065_25970 [AUN85580.1]; C0065_26010 [AUN85587.1]
GH13 (4): C0065_02485 (TreC) [AUN81258.1]; C0065_26275 [AUN85635.1]; C0065_14260 [AUN83403.1]; C0065_11200 [AUN82845.1]
GH18 (1): C0065_17335 [AUN83977.1]
GH23 (6): C0065_01450 [AUN81068.1]; C0065_11825 [AUN82959.1]; C0065_19595 [AUN84396.1]; C0065_20915 [AUN84635.1]; C0065_03750 [AUN85882.1]; C0065_23425 [AUN85107.1]
GH23+CBM50+CBM50 (1): C0065_04935 [AUN81700.1]
GH24 (3): C0065_19695 [AUN84416.1]; C0065_10145 [AUN82649.1]; C0065_17785 [AUN84065.1]
GH31 (2): C0065_26700 [AUN85713.1]; C0065_08540 [AUN82348.1]
GH32 (2): C0065_22790 [AUN86050.1]; C0065_06595 [AUN82008.1]
GH36 (1): C0065_00225 [AUN80849.1]
GH37 (2): C0065_25900 (TreF) [AUN85567.1]; C0065_11835 (TreA) [AUN82961.1]
GH42 (1): C0065_06030 [AUN81903.1]
GH43 (1): C0065_04370 [AUN81598.1]
GH43+CBM91 (2): C0065_03075 [AUN81362.1]; C0065_23535 [AUN85124.1]
GH53 (1): C0065_06025 [AUN81902.1]
GH77 (1): C0065_25465 [AUN85483.1]
GH102 (1): C0065_22375 [AUN84906.1]
GH103 (1): C0065_21705 [AUN84778.1]
GH105 (1): C0065_11365 [AUN82874.1]
GH186 (2): C0065_09585 (MdoG) [AUN82547.1]; C0065_13710 (MdoD) [AUN83301.1]
GHnc (4): C0065_10665 [AUN82750.1]; C0065_02915 [AUN81335.1]; C0065_26265 [AUN85633.1]; C0065_09760 [AUN85937.1]
GT1 (2): C0065_10970 [AUN82804.1]; C0065_27510 [AUN86096.1]
GT2 (12): C0065_16640 [AUN83848.1]; C0065_26030 (BcsA) [AUN85591.1]; C0065_26465 [AUN85670.1]; C0065_18265 [AUN84152.1]; C0065_18245 [AUN84148.1]; C0065_25775 [AUN85544.1]; C0065_01815 (PgaC) [AUN81136.1]; C0065_25980 (BcsA) [AUN85581.1]; C0065_26475 [AUN85672.1]; C0065_09590 [AUN82548.1]; C0065_26400 [AUN85659.1]; C0065_18255 [AUN84150.1]
GT4 (5): C0065_18350 [AUN84166.1]; C0065_18260 [AUN84151.1]; C0065_26455 [AUN85668.1]; C0065_18325 [AUN84162.1]; C0065_26460 [AUN85669.1]
GT4+GT2 (1): C0065_03055 [AUN81359.1]
GT5 (1): C0065_25510 [AUN85492.1]
GT9 (5): C0065_26440 (fragment) [AUN86077.1]; C0065_26450 (RfaQ) [AUN85667.1]; C0065_26420 [AUN85663.1]; C0065_17440 [AUN83998.1]; C0065_26425 [AUN85664.1]
GT19 (1): C0065_04805 [AUN81679.1]
GT20 (1): C0065_11350 [AUN82871.1]
GT26 (1): C0065_00690 [AUN80936.1]
GT28 (1): C0065_04270 (MurG) [AUN81578.1]
GT30 (1): C0065_26470 [AUN85671.1]
GT35 (3): C0065_09235 [AUN82481.1]; C0065_25505 [AUN85491.1]; C0065_25470 [AUN85484.1]
GT51 (4): C0065_25370 [AUN85465.1]; C0065_04645 (MrcB) [AUN81648.1]; C0065_24560 [AUN85316.1]; C0065_20745 [AUN84603.1]
GT56 (1): C0065_00680 [AUN80934.1]
GT73 (1): C0065_26430 [AUN85665.1]
GT83 (1): C0065_25760 [AUN85541.1]
GT111+GT8 (1): C0065_18275 [AUN84154.1]
GT119 (2): C0065_04265 [AUN81577.1]; C0065_07460 [AUN82167.1]
GT120 (1): C0065_00685 [AUN80935.1]
GT121 (2): C0065_26435 [AUN86076.1]; C0065_18355 [AUN84167.1]
PL22 (1): C0065_22815 [AUN84991.1]
CE4 (1): C0065_14550 [AUN83458.1]
CE4+GH153 (1): C0065_01820 (PgaB) [AUN85866.1]
CE8 (1): C0065_08105 [AUN82271.1]
CE9 (1): C0065_07620 [AUN82191.1]
CE11 (1): C0065_04300 (LpxC) [AUN81584.1]
CBM34+GH13 (1): C0065_05575 [AUN81815.1]
CBM41+CBM48+GH13 (1): C0065_04620 [AUN81644.1]
CBM48+GH13 (2): C0065_25525 [AUN85495.1]; C0065_25520 [AUN85494.1]
CBM50 (4): C0065_22055 [AUN84844.1]; C0065_11455 [AUN82892.1]; C0065_14885 [AUN83520.1]; C0065_23075 [AUN85038.1]
CBM50+CBM50 (2): C0065_16525 [AUN83827.1]; C0065_16540 [AUN83829.1]

Name of this entry: Klebsiella pneumoniae HS102438.